N-acetylneuraminate degradation in Woeseia oceani

Class: Amino-sugar metabolism. Proteins placed by automatic annotation (unreviewed entries).

Sub-pathway: D-fructose 6-phosphate from N-acetylneuraminate
Step 5 of 5: glucosamine-6-phosphate deaminase (EC 3.5.99.6). Genes: nagB (BA177_01815, A0A193LCG0)
  alpha-D-glucosamine 6-phosphate + H2O = beta-D-fructose 6-phosphate + NH4(+) [RHEA:12172]
